Protoporphyrin-IX biosynthesis in Colwellia ponticola

Class: Porphyrin-containing compound metabolism. Proteins placed by automatic annotation (unreviewed entries).

Sub-pathway: 5-aminolevulinate from L-glutamyl-tRNA(Glu)
Step 1 of 2: glutamyl-tRNA reductase (EC 1.2.1.70). Genes: hemA (FCS21_13935, A0A8H2JKB3)
  (S)-4-amino-5-oxopentanoate + tRNA(Glu) + NADP(+) = L-glutamyl-tRNA(Glu) + NADPH + H(+) [RHEA:12344]
Step 2 of 2: glutamate-1-semialdehyde 2,1-aminomutase (EC 5.4.3.8). Genes: hemL (FCS21_02625, A0A8H2JPU6)
  (S)-4-amino-5-oxopentanoate = 5-aminolevulinate [RHEA:14265]

Sub-pathway: coproporphyrinogen-III from 5-aminolevulinate
Step 1 of 4: porphobilinogen synthase (EC 4.2.1.24). Genes: hemB (FCS21_07725, A0A8H2JMF6)
  2 5-aminolevulinate = porphobilinogen + 2 H2O + H(+) [RHEA:24064]
Step 2 of 4: hydroxymethylbilane synthase (EC 2.5.1.61). Genes: hemC (FCS21_08105, A0A8H2JMD0)
  4 porphobilinogen + H2O = hydroxymethylbilane + 4 NH4(+) [RHEA:13185]
Step 3 of 4: uroporphyrinogen-III synthase (EC 4.2.1.75). Genes: FCS21_08110 (A0A8H2JLL8)
  hydroxymethylbilane = uroporphyrinogen III + H2O [RHEA:18965]
Step 4 of 4: uroporphyrinogen decarboxylase (EC 4.1.1.37). Genes: hemE (FCS21_12055, A0A8H2JKL6)
  uroporphyrinogen III + 4 H(+) = coproporphyrinogen III + 4 CO2 [RHEA:19865]

Sub-pathway: protoporphyrinogen-IX from coproporphyrinogen-III (AdoMet route)
Step 1 of 1: coproporphyrinogen dehydrogenase (EC 1.3.98.3). Genes: hemN (FCS21_08665, A0A8H2JLH4)
  coproporphyrinogen III + 2 S-adenosyl-L-methionine = protoporphyrinogen IX + 2 5'-deoxyadenosine + 2 L-methionine + 2 CO2 [RHEA:15425]

Sub-pathway: protoporphyrinogen-IX from coproporphyrinogen-III (O2 route)
Step 1 of 1: coproporphyrinogen oxidase (EC 1.3.3.3). Genes: hemF (FCS21_00105, A0A8H2JPZ5)
  coproporphyrinogen III + O2 + 2 H(+) = protoporphyrinogen IX + 2 CO2 + 2 H2O [RHEA:18257]

Sub-pathway: protoporphyrin-IX from protoporphyrinogen-IX
Step 1 of 1. Genes: FCS21_02610 (A0A8H2JP16)
  protoporphyrinogen IX + 3 A = protoporphyrin IX + 3 AH2 [RHEA:62000]
